MapMan bin: Cell wall organisation > pectin > rhamnogalacturonan I > biosynthesis
Species: Tripterygium wilfordii
Database: MapMan bin assignment (PLAZA 5.0)
Identifier: 21.3.2.1
Parent bin: Cell wall organisation > pectin > rhamnogalacturonan I
Child terms with annotated genes: Cell wall organisation > pectin > rhamnogalacturonan I > biosynthesis > rhamnosyltransferase (7); Cell wall organisation > pectin > rhamnogalacturonan I > biosynthesis > 1,5-alpha-arabinosyltransferase (2); Cell wall organisation > pectin > rhamnogalacturonan I > biosynthesis > beta-1,4-galactosyltransferase (2)

Cell wall organisation > pectin > rhamnogalacturonan I > biosynthesis > rhamnosyltransferase (7):
- TWI15G0697
- TWI31G1176
- TWI34G0548
- TWI60G0020
- TWI60G1088
- TWI79G0930
- TWI81G1035

Cell wall organisation > pectin > rhamnogalacturonan I > biosynthesis > 1,5-alpha-arabinosyltransferase (2):
TWI63G1389, TWI38G1806

Cell wall organisation > pectin > rhamnogalacturonan I > biosynthesis > beta-1,4-galactosyltransferase (2):
TWI38G0125, TWI63G0426
